Riboflavin biosynthesis in Halomicrobium zhouii

Class: Cofactor biosynthesis. Proteins placed by automatic annotation (unreviewed entries).

Sub-pathway: 2-hydroxy-3-oxobutyl phosphate from D-ribulose 5-phosphate
Step 1 of 1: 3,4-dihydroxy-2-butanone-4-phosphate synthase (EC 4.1.99.12). Genes: SAMN05216559_0646 (A0A1I6KE96)
  D-ribulose 5-phosphate = (2S)-2-hydroxy-3-oxobutyl phosphate + formate + H(+) [RHEA:18457]

Sub-pathway: riboflavin from 2-hydroxy-3-oxobutyl phosphate and 5-amino-6-(D-ribitylamino)uracil
Step 1 of 2: 6,7-dimethyl-8-ribityllumazine synthase (EC 2.5.1.78). Genes: SAMN05216559_1453 (A0A1I6KSF6)
  (2S)-2-hydroxy-3-oxobutyl phosphate + 5-amino-6-(D-ribitylamino)uracil = 6,7-dimethyl-8-(1-D-ribityl)lumazine + phosphate + 2 H2O + H(+) [RHEA:26152]

Not placed at a step:
Member: 2,5-diamino-6-(ribosylamino)-4(3H)-pyrimidinone 5'-phosphate reductase (EC 1.1.1.302). Genes: SAMN05216559_3267 (A0A1I6LWA4)
  2,5-diamino-6-(1-D-ribitylamino)pyrimidin-4(3H)-one 5'-phosphate + NAD(+) = 2,5-diamino-6-(1-D-ribosylamino)pyrimidin-4(3H)-one 5'-phosphate + NADH + H(+) [RHEA:27274]
  2,5-diamino-6-(1-D-ribitylamino)pyrimidin-4(3H)-one 5'-phosphate + NADP(+) = 2,5-diamino-6-(1-D-ribosylamino)pyrimidin-4(3H)-one 5'-phosphate + NADPH + H(+) [RHEA:27278]
